chlorophyll cycle

Organism: Brassica rapa ssp. Pekinensis
Source: ChinesecabbageCyc enzyme list, placed on PMN pathways by enzyme name (computationally predicted pathway/genome database)

Identifier: PWY-5068
Synonyms: chlorophyll b biosynthesis
Pathway class: Chlorophyll a Biosynthesis
Linked pathways: chlorophyll a -> chlorophyll a degradation I; phytyl diphosphate -> phytyl diphosphate biosynthesis; chlorophyllide a -> 3,8-divinyl-chlorophyllide a biosynthesis I (aerobic, light-dependent)
Evidence in the reference record: computational
References: PMID 9770552

Summary (from the reference record of this pathway):
General Information: Chlorophyll a (Chla) and chlorophyll b (Chlb) are the light harvesting pigments that function to capture photons and transfer them to the reaction centers. Chla and Chlb share the same structure except for the side chain at C-7 which is a methyl group in Chla and a formyl group in Chlb. Whereas the biosynthesis of Chla has been widely reported (see chlorophyll a biosynthesis I and chlorophyll a biosynthesis II), that of Chlb has been more elusive. Although it has long been known that Chla appears before Chlb when chlorophyll synthesis begins, little was known of the formation of the formyl group of Chlb. The discovery of the chlorophyllide a oxidase (CAO) showed that this enzyme was sufficient for the transition of a- to b-type chlorophyll pigments [PMID 10758481, 10468639]. The subsequent reduction of Chlb, back to Chla (and its hydrolysis to chlorophyllide a) suggested the existence of a cyclic pathway for chlorophylls interconversion [PMID 8576141, 16228557].

Reaction steps:
1. chlorophyllide b + phytyl diphosphate + 2 H+ => chlorophyll b + diphosphate (EC 2.5.1.62; RXN-7674)
   no enzyme is linked to this step in the database
   follows step 7
2. chlorophyll b + NAD(P)H => 71-hydroxychlorophyll a + NAD(P)+ (EC 1.1.1.294; RXN-7678)
   enzyme: chlorophyll b reductase, encoded by BRAA04G009450.3.5C, BRAA08G006880.3.5C, BRAA03G001880.3.5C
3. 71-hydroxychlorophyll a + 2 reduced ferredoxin [iron-sulfur] cluster + 2 H+ => chlorophyll a + 2 oxidized ferredoxin [iron-sulfur] cluster + H2O (EC 1.17.7.2; RXN-7679)
   enzyme: 71-hydroxychlorophyll a reductase, encoded by BRAA10G003060.3.5C
4. chlorophyll a + diphosphate => chlorophyllide a + phytyl diphosphate + H+ (EC 2.5.1.62; RXN1F-66)
   enzyme: chlorophyll synthetase, encoded by BRAA09G045000.3.5C, BRAA09G057590.3.5C, BRAA05G028670.3.5C, BRAA01G022440.3.5C, BRAA02G031010.3.5C
5. chlorophyllide a + dioxygen + NADPH + H+ => 71-hydroxychlorophyllide a + H2O + NADP+ (EC 1.13.12.14; RXN-7676)
   enzyme: Chlorophyllide a oxygenase, encoded by BRAA10G007970.3.5C
6. 71-hydroxychlorophyllide a + dioxygen + NADPH + H+ => 71-dihydroxychlorophyllide a + H2O + NADP+ (EC 1.13.12.14; RXN-7677)
   enzyme: Chlorophyllide a oxygenase, encoded by BRAA10G007970.3.5C
7. 71-dihydroxychlorophyllide a => chlorophyllide b + H2O (RXN-18400; spontaneous)

Genes (10): BRAA04G009450.3.5C, BRAA08G006880.3.5C, BRAA03G001880.3.5C, BRAA10G003060.3.5C, BRAA09G045000.3.5C, BRAA09G057590.3.5C, BRAA05G028670.3.5C, BRAA01G022440.3.5C, BRAA02G031010.3.5C, BRAA10G007970.3.5C
